Organism: Acinetobacter higginsii. Proteins placed by automatic annotation (unreviewed entries).

Sub-pathway: pyridoxine 5'-phosphate from D-erythrose 4-phosphate
Step 2 of 5: 4-phosphoerythronate dehydrogenase (EC 1.1.1.290). Genes: pdxB (F902_01443, N9SVT9)
  4-phospho-D-erythronate + NAD(+) = (R)-3-hydroxy-2-oxo-4-phosphooxybutanoate + NADH + H(+) [RHEA:18829]
Step 3 of 5: phosphoserine transaminase (EC 2.6.1.52). Genes: serC (F902_03294, N8W9V1)
  O-phospho-L-serine + 2-oxoglutarate = 3-phosphooxypyruvate + L-glutamate [RHEA:14329]
  4-(phosphooxy)-L-threonine + 2-oxoglutarate = (R)-3-hydroxy-2-oxo-4-phosphooxybutanoate + L-glutamate [RHEA:16573]
Step 4 of 5: 4-hydroxythreonine-4-phosphate dehydrogenase (EC 1.1.1.262). Genes: pdxA (F902_04161, N9SFD6)
  4-(phosphooxy)-L-threonine + NAD(+) = 3-amino-2-oxopropyl phosphate + CO2 + NADH [RHEA:32275]
Step 5 of 5: pyridoxine 5'-phosphate synthase (EC 2.6.99.2). Genes: pdxJ (F902_03168, N9SN82)
  3-amino-2-oxopropyl phosphate + 1-deoxy-D-xylulose 5-phosphate = pyridoxine 5'-phosphate + phosphate + 2 H2O + H(+) [RHEA:15265]

Pathway: pyridoxine 5'-phosphate biosynthesis (cofactor biosynthesis) in Acinetobacter higginsii.
